Glycolysis in Lachancea lanzarotensis

Class: Carbohydrate degradation. Proteins placed by automatic annotation (unreviewed entries).

Sub-pathway: D-glyceraldehyde 3-phosphate and glycerone phosphate from D-glucose
Step 1 of 4: hexokinase (EC 2.7.1.1). Genes: LALA0_S06e08636g (A0A0C7MZ37)
  a D-hexose + ATP = a D-hexose 6-phosphate + ADP + H(+) [RHEA:22740]
  D-fructose + ATP = D-fructose 6-phosphate + ADP + H(+) [RHEA:16125]
Step 2 of 4: glucose-6-phosphate isomerase (EC 5.3.1.9). Genes: pgi (LALA0_S04e03378g, A0A0C7N903)
  alpha-D-glucose 6-phosphate = beta-D-fructose 6-phosphate [RHEA:11816]
Step 3 of 4: 6-phosphofructokinase (EC 2.7.1.11). Genes: LALA0_S02e07888g (A0A0C7MZU7), LALA0_S01e05688g (A0A0C7N118)
  beta-D-fructose 6-phosphate + ATP = beta-D-fructose 1,6-bisphosphate + ADP + H(+) [RHEA:16109]
Step 4 of 4: fructose-bisphosphate aldolase (EC 4.1.2.13). Genes: LALA0_S09e05798g (A0A0C7NC50)
  beta-D-fructose 1,6-bisphosphate = D-glyceraldehyde 3-phosphate + dihydroxyacetone phosphate [RHEA:14729]

Sub-pathway: D-glyceraldehyde 3-phosphate from glycerone phosphate
Step 1 of 1: triose-phosphate isomerase (EC 5.3.1.1). Genes: LALA0_S06e04588g (A0A0C7MS91)
  D-glyceraldehyde 3-phosphate = dihydroxyacetone phosphate [RHEA:18585]

Sub-pathway: pyruvate from D-glyceraldehyde 3-phosphate
Step 1 of 5: glyceraldehyde-3-phosphate dehydrogenase (phosphorylating) (EC 1.2.1.12); glyceraldehyde-3-phosphate dehydrogenase (NAD(P)(+)) (phosphorylating) (EC 1.2.1.59). Genes: LALA0_S10e05446g (A0A0C7MW65), LALA0_S03e07932g (A0A0C7N4X9)
  D-glyceraldehyde 3-phosphate + phosphate + NAD(+) = (2R)-3-phospho-glyceroyl phosphate + NADH + H(+) [RHEA:10300]
Step 3 of 5: phosphoglycerate mutase (2,3-diphosphoglycerate-dependent) (EC 5.4.2.11); phosphoglycerate mutase (2,3-diphosphoglycerate-independent) (EC 5.4.2.12). Genes: LALA0_S12e01068g (A0A0C7MX17), LALA0_S04e06898g (A0A0C7N284)
  (2R)-2-phosphoglycerate = (2R)-3-phosphoglycerate [RHEA:15901]
Step 4 of 5: phosphopyruvate hydratase (EC 4.2.1.11). Genes: LALA0_S07e04434g (A0A0C7N5H4)
  (2R)-2-phosphoglycerate = phosphoenolpyruvate + H2O [RHEA:10164]
Step 5 of 5: pyruvate kinase (EC 2.7.1.40). Genes: LALA0_S14e00782g (A0A0C7NGK5)
  pyruvate + ATP = phosphoenolpyruvate + ADP + H(+) [RHEA:18157]

Not placed at a step:
Other members. Genes: LALA0_S03e08438g (A0A0C7MP73), LALA0_S11e00826g (A0A0C7N8Q8)
